D-erythroascorbate biosynthesis in Drechmeria coniospora

Class: Cofactor biosynthesis. Proteins placed by automatic annotation (unreviewed entries).

Sub-pathway: dehydro-D-arabinono-1,4-lactone from D-arabinose
Step 2 of 2: D-arabinono-1,4-lactone oxidase (EC 1.1.3.37). Genes: DCS_04909 (A0A151GLC9)
  D-arabinono-1,4-lactone + O2 = dehydro-D-arabinono-1,4-lactone + H2O2 + H(+) [RHEA:23756]
